# Selenocompound metabolism - Paraburkholderia bryophila
KEGG pathway pbry00450
Organism: Paraburkholderia bryophila (Prokaryotes > Bacteria > Betaproteobacteria > Paraburkholderia)
The steps and any description are KEGG's general ones. This genome's genes are matched to them by orthology.
Class: Metabolism > Metabolism of other amino acids

Reactions:
  L-Selenocysteine => L-Alanine + Hydrogen selenide. L-Selenocysteine + Reduced acceptor <=> Hydrogen selenide + L-Alanine + Acceptor (R03599, EC 4.4.1.16). Catalysed by cysteine desulfurase / selenocysteine lyase: NDK50_09715.
  Hydrogen selenide => Selenophosphoric acid. ATP + Hydrogen selenide + H2O <=> AMP + Selenophosphoric acid + Orthophosphate (R03595, EC 2.7.9.3). Catalysed by selenide, water dikinase: selD (NDK50_34320).
  L-Seryl-tRNA(Sec) + Selenophosphoric acid => L-Selenocysteinyl-tRNA(Sec). L-Seryl-tRNA(Sec) + Selenophosphoric acid <=> L-Selenocysteinyl-tRNA(Sec) + Orthophosphate (R08219, EC 2.9.1.1). Catalysed by L-seryl-tRNA(Ser) seleniumtransferase: selA (NDK50_34295).
  Selenate => Adenylyl selenate. ATP + Selenate <=> Diphosphate + Adenylyl selenate (R04929, EC 2.7.7.4). Catalysed by sulfate adenylyltransferase subunit 1: NDK50_03830; sulfate adenylyltransferase subunit 2: cysD (NDK50_03825).
  L-Selenocystathionine => Selenohomocysteine. L-Selenocystathionine + H2O <=> Selenohomocysteine + Ammonia + Pyruvate (R04941, EC 4.4.1.13). Catalysed by cysteine-S-conjugate beta-lyase: NDK50_08805, metC (NDK50_10620), metC (NDK50_31520).
  Selenohomocysteine => L-Selenomethionine. Selenohomocysteine + 5-Methyltetrahydropteroyltri-L-glutamate <=> L-Selenomethionine + Tetrahydropteroyltri-L-glutamate (R09365, EC 2.1.1.13, 2.1.1.14). Catalysed by 5-methyltetrahydrofolate--homocysteine methyltransferase: metH (NDK50_01270), NDK50_01285; 5-methyltetrahydropteroyltriglutamate--homocysteine methyltransferase: NDK50_10395.
  L-Selenomethionine => Selenomethionyl-tRNA(Met). ATP + L-Selenomethionine + tRNA(Met) <=> AMP + Diphosphate + Selenomethionyl-tRNA(Met) (R04773, EC 6.1.1.10). Catalysed by methionyl-tRNA synthetase: metG (NDK50_04030).
  Selenite => Hydrogen selenide. Hydrogen selenide + 3 NADP+ + 3 H2O <=> Selenite + 3 NADPH + 5 H+ (R03596, EC 1.8.1.9). Catalysed by thioredoxin reductase (NADPH): trxB (NDK50_04185), NDK50_11120, NDK50_31335, NDK50_36015.
  Methylselenic acid => Methaneselenol. 2 NADPH + 2 H+ + Methylselenic acid <=> 2 NADP+ + 2 H2O + Methaneselenol (R09372, EC 1.8.1.9). Catalysed by thioredoxin reductase (NADPH): trxB, NDK50_11120, NDK50_31335, NDK50_36015.
